MapMan bin: Protein modification > phosphorylation > protein serine/threonine phosphatase superfamily > PPM/PP2C Mn/Mg-dependent phosphatase families > clade C phosphatase
Species: Brachypodium distachyon
Database: MapMan bin assignment (PLAZA 5.0)
Identifier: 18.4.25.2.3
Parent bin: Protein modification > phosphorylation > protein serine/threonine phosphatase superfamily > PPM/PP2C Mn/Mg-dependent phosphatase families

Genes assigned to this bin (5):
- Bradi5g08830
- LOC100822721 (protein phosphatase 2C 35)
- LOC100830326 (probable protein phosphatase 2C 26)
- LOC100830354 (probable protein phosphatase 2C 31)
- LOC100837168 (putative protein phosphatase 2C 46)
